One subsystem of EMBL GEMs Lactobacillus brantae DSM 23927, a genome-scale metabolic model of Lactobacillus brantae DSM 23927: 58 reactions and 35 genes.
The model file names no subsystems; reactions are grouped by the subsystem or pathway that their identifiers have in BiGG, VMH, KEGG or MetaCyc, so a group may be only a fragment of its pathway.

1. 4-aminobenzoate synthase, EC 4.1.3.38
   4-amino-4-deoxychorismate => 4-Aminobenzoate + H+ + Pyruvate  (cytosol)
   Genes: WP_057893861.1

2. S-adenosylmethione:2-demthylmenaquinole methyltransferase (menaquinone 8), EC 2.1.1.163
   2-Demethylmenaquinol 8 + S-Adenosyl-L-methionine => S-Adenosyl-L-homocysteine + H+ + Menaquinol 8  (cytosol)

3. Biotin synthase, EC 2.8.1.6
   Dethiobiotin + 2 Sulfur <=> Biotin + Hydrogen sulfide  (cytosol)

4. Dihydrofolate synthase, EC 6.3.2.17
   ATP + Dihydropteroate + L-Glutamate => ADP + 7,8-Dihydrofolate + H+ + Phosphate  (cytosol)
   Genes: WP_057893515.1

5. Dihydrofolate reductase, EC 1.5.1.3
   7,8-Dihydrofolate + H+ + Nicotinamide adenine dinucleotide phosphate - reduced <=> Nicotinamide adenine dinucleotide phosphate + 5,6,7,8-Tetrahydrofolate  (cytosol)
   Genes: WP_057893638.1 or WP_057895061.1

6. Glutathione oxidoreductase, EC 1.8.1.7
   Oxidized glutathione + H+ + Nicotinamide adenine dinucleotide phosphate - reduced <=> 2 Reduced glutathione + Nicotinamide adenine dinucleotide phosphate  (cytosol)
   Genes: WP_057894280.1 or WP_057894645.1 or WP_057895072.1

7. GTP cyclohydrolase I, EC 3.5.4.16
   GTP + H2O => 2-Amino-4-hydroxy-6-(erythro-1,2,3-trihydroxypropyl)dihydropteridine triphosphate + Formate + H+  (cytosol)

8. Dihydroneopterin triphosphate pyrophosphatase, EC 3.6.1.67
   2-Amino-4-hydroxy-6-(erythro-1,2,3-trihydroxypropyl)dihydropteridine triphosphate + H2O => Dihydroneopterin monophosphate + H+ + Diphosphate  (cytosol)
   Genes: WP_057893623.1 or WP_057893919.1

9. Dihydroneopterin monophosphate dephosphorylase, EC 3.6.1.-
   Dihydroneopterin monophosphate + H2O => Dihydroneopterin + Phosphate  (cytosol)
   Genes: WP_057893623.1 or WP_057893919.1

10. GTP diphosphokinase, EC 2.7.6.5
   ATP + GTP => AMP + Guanosine 3'-diphosphate 5'-triphosphate + H+  (cytosol)
   Genes: WP_057893348.1 or WP_057893734.1

11. Guanosine-5'-triphosphate,3'-diphosphate diphosphatase, EC 3.6.1.40
   Guanosine 3'-diphosphate 5'-triphosphate + H2O => H+ + Phosphate + Guanosine 3',5'-bis(diphosphate)  (cytosol)
   Genes: WP_057895126.1

12. Guanosine-3',5'-bis(diphosphate) 3'-diphosphatase, EC 3.1.7.2
   H2O + Guanosine 3',5'-bis(diphosphate) => GDP + Diphosphate  (cytosol)

13. Hydroxyethylthiazole kinase, EC 2.7.1.50
   4-Methyl-5-(2-hydroxyethyl)-thiazole + ATP => 4-Methyl-5-(2-phosphoethyl)-thiazole + ADP + H+  (cytosol)

14. Thiamine-phosphate diphosphorylase, EC 2.5.1.3
   2-Methyl-4-amino-5-hydroxymethylpyrimidine diphosphate + 4-Methyl-5-(2-phosphoethyl)-thiazole + H+ => Diphosphate + Thiamin monophosphate  (cytosol)

15. Thiamine-phosphate kinase, EC 2.7.4.16
   ATP + Thiamin monophosphate => ADP + Thiamine diphosphate  (cytosol)

16. Hydroxymethylpyrimidine kinase (ATP), EC 2.7.1.49
   4-Amino-5-hydroxymethyl-2-methylpyrimidine + ATP => 4-Amino-2-methyl-5-phosphomethylpyrimidine + ADP + H+  (cytosol)
   Genes: WP_057894189.1

17. Phosphomethylpyrimidine kinase, EC 2.7.4.7
   4-Amino-2-methyl-5-phosphomethylpyrimidine + ATP => 2-Methyl-4-amino-5-hydroxymethylpyrimidine diphosphate + ADP  (cytosol)
   Genes: WP_057894189.1

18. Isopentenyl-diphosphate D-isomerase, EC 5.3.3.2
   Isopentenyl diphosphate <=> Dimethylallyl diphosphate  (cytosol)
   Genes: WP_057893703.1

19. Dimethylallyltranstransferase, EC 2.5.1.1
   Dimethylallyl diphosphate + Isopentenyl diphosphate => Geranyl diphosphate + Diphosphate  (cytosol)
   Genes: WP_057894138.1

20. Geranyltranstransferase, EC 2.5.1.10
   Geranyl diphosphate + Isopentenyl diphosphate => Farnesyl diphosphate + Diphosphate  (cytosol)
   Genes: WP_057894138.1

21. Octaprenyl pyrophosphate synthase, EC 2.5.1.90
   Farnesyl diphosphate + 5 Isopentenyl diphosphate => All-trans-Octaprenyl diphosphate + 5 Diphosphate  (cytosol)

22. 1,4-dihydroxy-2-naphthoate octaprenyltransferase
   1,4-Dihydroxy-2-naphthoate + All-trans-Octaprenyl diphosphate => 2-Demethylmenaquinone 8 + CO2 + H+ + Diphosphate  (cytosol)
   Genes: WP_057894874.1

23. NAD diphosphatase, EC 3.6.1.9
   H2O + Nicotinamide adenine dinucleotide => AMP + 2 H+ + NMN  (cytosol)
   Genes: WP_057894085.1

24. Nicotinamide-nucleotide adenylyltransferase, EC 2.7.7.18
   ATP + H+ + NMN => Nicotinamide adenine dinucleotide + Diphosphate  (cytosol)
   Genes: WP_057894139.1

25. NAD kinase, EC 2.7.1.23
   ATP + Nicotinamide adenine dinucleotide => ADP + H+ + Nicotinamide adenine dinucleotide phosphate  (cytosol)
   Genes: WP_057893349.1

26. NADP phosphatase, EC 3.1.3.-
   H2O + Nicotinamide adenine dinucleotide phosphate => Nicotinamide adenine dinucleotide + Phosphate  (cytosol)

27. NAD synthase (nh3), EC 6.3.1.5
   ATP + Deamino-NAD+ + Ammonium => AMP + H+ + Nicotinamide adenine dinucleotide + Diphosphate  (cytosol)
   Genes: WP_057894106.1

28. Nicotinamidase, EC 3.5.1.19
   H2O + Nicotinamide => Nicotinate + Ammonium  (cytosol)
   Genes: WP_057894785.1

29. Naphthoate synthase, EC 4.1.3.36
   O-Succinylbenzoyl-CoA => Coenzyme A + 1,4-Dihydroxy-2-naphthoate  (cytosol)

30. Pantothenate kinase, EC 2.7.1.33
   ATP + (R)-Pantothenate => D-4'-Phosphopantothenate + ADP + H+  (cytosol)
   Genes: WP_057894485.1

31. Phosphopantothenate-cysteine ligase, EC 6.3.2.5
   D-4'-Phosphopantothenate + CTP + L-Cysteine => N-((R)-4-Phosphopantothenoyl)-L-cysteine + CMP + H+ + Diphosphate  (cytosol)
   Genes: WP_057893822.1

32. Phosphopantothenoylcysteine decarboxylase, EC 4.1.1.36
   N-((R)-4-Phosphopantothenoyl)-L-cysteine + H+ => CO2 + Pantetheine 4'-phosphate  (cytosol)
   Genes: WP_057893822.1

33. Pantetheine-phosphate adenylyltransferase, EC 2.7.7.3
   ATP + H+ + Pantetheine 4'-phosphate => Dephospho-CoA + Diphosphate  (cytosol)
   Genes: WP_057893577.1

34. Dephospho-CoA kinase, EC 2.7.1.24
   ATP + Dephospho-CoA => ADP + Coenzyme A + H+  (cytosol)
   Genes: WP_057893895.1

35. Pyridoxal kinase, EC 2.7.1.35
   ATP + Pyridoxal => ADP + H+ + Pyridoxal 5'-phosphate  (cytosol)

36. D-alanine transaminase
   D-Alanine + Pyridoxal 5'-phosphate => Pyridoxamine 5'-phosphate + Pyruvate  (cytosol)
   Genes: WP_057893955.1

37. Hypothetical enyme, EC 3.1.3.74
   H2O + Pyridoxamine 5'-phosphate => Phosphate + Pyridoxamine  (cytosol)
   Genes: WP_057894964.1

38. Pyridoxamine 5'-phosphate oxidase, EC 1.4.3.5
   H2O + O2 + Pyridoxamine 5'-phosphate => Hydrogen peroxide + Ammonium + Pyridoxal 5'-phosphate  (cytosol)

39. Alanine transaminase
   L-Alanine + Pyridoxal 5'-phosphate => Pyridoxamine 5'-phosphate + Pyruvate  (cytosol)
   Genes: WP_057893955.1

40. Riboflavin kinase, EC 2.7.1.26
   ATP + Riboflavin => ADP + FMN + H+  (cytosol)
   Genes: WP_057893765.1

41. FMN adenylyltransferase, EC 2.7.7.2
   ATP + FMN + H+ => Flavin adenine dinucleotide oxidized + Diphosphate  (cytosol)
   Genes: WP_057893765.1

42. 5'-deoxyadenosine nuclosidase
   5'-Deoxyadenosine + H2O => 5'-deoxyribose + Adenine  (cytosol)
   Genes: WP_057893548.1

43. Biotin synthase
   [2Fe-2S] iron-sulfur cluster + S-Adenosyl-L-methionine + Dethiobiotin => [2Fe-1S] desulfurated iron-sulfur cluster + Biotin + 5'-Deoxyadenosine + H+ + L-Methionine  (cytosol)

44. ISC [2Fe-2S] regeneration
   [2Fe-1S] desulfurated iron-sulfur cluster + IscS with bound sulfur + IscU scaffold protein => 4 H+ + IscS sulfur acceptor protein + IscU with bound [2Fe-2S] cluster  (cytosol)

45. ISC Cysteine desulfuration
   L-Cysteine + IscS sulfur acceptor protein => L-Alanine + IscS with bound sulfur  (cytosol)
   Genes: WP_057893912.1

46. ISC [2Fe-2S] Transfer
   4 H+ + IscU with bound [2Fe-2S] cluster => [2Fe-2S] iron-sulfur cluster + IscU scaffold protein  (cytosol)

47. Coproporphyrinogen oxidase (O2 required), EC 1.3.3.3
   Coproporphyrinogen III + 2 H+ + O2 => 2 CO2 + 2 H2O + Protoporphyrinogen IX  (cytosol)
   Genes: WP_057893763.1

48. Protoporphyrinogen oxidase (aerobic), EC 1.3.3.4
   1.5 O2 + Protoporphyrinogen IX => 3 H2O + Protoporphyrin  (cytosol)
   Genes: WP_057893957.1

49. Ferrochelatase, EC 4.99.1.1
   Fe2+ + Protoporphyrin => 2 H+ + Protoheme  (cytosol)
   Genes: WP_057893985.1

50. Glutamate-1-semialdehyde aminotransferase, EC 5.4.3.8
   L-Glutamate 1-semialdehyde <=> 5-Amino-4-oxopentanoate  (cytosol)

51. Porphobilinogen synthase, EC 4.2.1.24
   2 5-Amino-4-oxopentanoate => H+ + 2 H2O + Porphobilinogen  (cytosol)

52. Hydroxymethylbilane synthase, EC 4.3.1.8
   H2O + 4 Porphobilinogen => Hydroxymethylbilane + 4 Ammonium  (cytosol)

53. Uroporphyrinogen-III synthase, EC 4.2.1.75
   Hydroxymethylbilane => H2O + Uroporphyrinogen III  (cytosol)

54. Uroporphyrinogen decarboxylase (uroporphyrinogen III), EC 4.1.1.37
   4 H+ + Uroporphyrinogen III => 4 CO2 + Coproporphyrinogen III  (cytosol)

55. Glutamyl-tRNA reductase, EC 1.2.1.70
   L-Glutamyl-tRNA(Glu) + H+ + Nicotinamide adenine dinucleotide phosphate - reduced => L-Glutamate 1-semialdehyde + Nicotinamide adenine dinucleotide phosphate + TRNA (Glu)  (cytosol)

56. Glutamyl-tRNA synthetase, EC 6.1.1.24
   ATP + L-Glutamate + TRNA (Glu) => AMP + L-Glutamyl-tRNA(Glu) + Diphosphate  (cytosol)
   Genes: WP_057894863.1

57. Pyridoxine 5-phosphate phosphatase, EC 3.1.3.74
   H2O + Pyridoxine 5'-phosphate => Phosphate + Pyridoxine  (cytosol)
   Genes: WP_057894964.1 or WP_057895092.1

58. Pyridoxine kinase, EC 2.7.1.35
   ATP + Pyridoxine => ADP + H+ + Pyridoxine 5'-phosphate  (cytosol)

Genes: WP_057893548.1, WP_057893861.1, WP_057893955.1, WP_057893763.1, WP_057893638.1, WP_057895061.1, WP_057893515.1, WP_057894874.1, WP_057894138.1, WP_057893623.1, WP_057893919.1, WP_057893895.1, WP_057893985.1, WP_057893765.1, WP_057894863.1, WP_057894280.1, WP_057894645.1, WP_057895072.1, WP_057895126.1, WP_057893348.1, WP_057893734.1, WP_057894189.1, WP_057894964.1, WP_057893912.1, WP_057893703.1, WP_057894085.1, WP_057893349.1, WP_057894106.1, WP_057894139.1, WP_057894785.1, WP_057895092.1, WP_057894485.1, WP_057893822.1, WP_057893957.1, WP_057893577.1

Subsystem: Cofactor and Prosthetic Group Biosynthesis